Sulfur metabolism - Cupriavidus sp. USMAHM13
KEGG pathway ccup00920
Organism: Cupriavidus sp. USMAHM13 (Prokaryotes > Bacteria > Betaproteobacteria > Cupriavidus)
The steps and any description are KEGG's general ones. This genome's genes are matched to them by orthology.
Class: Metabolism > Energy metabolism

Cysteine biosynthesis, serine => cysteine (module M00021, complete in this genome):
1) L-Serine => O-Acetyl-L-serine. L-Serine + Acetyl-CoA <=> O-Acetyl-L-serine + CoA (R00586, EC 2.3.1.30). Catalysed by serine O-acetyltransferase: BKK81_08940.
2) O-Acetyl-L-serine + Hydrogen sulfide => L-Cysteine. O-Acetyl-L-serine + Hydrogen sulfide <=> L-Cysteine + Acetate (R00897, EC 2.5.1.47). Catalysed by cysteine synthase: BKK81_10150, BKK81_26350.

Assimilatory sulfate reduction, sulfate => H2S (module M00176, partly present):
1) Sulfate <=> Adenylyl sulfate. ATP + Sulfate <=> Diphosphate + Adenylyl sulfate (R00529, EC 2.7.7.4). Catalysed by sulfate adenylyltransferase subunit 1: BKK81_16400; sulfate adenylyltransferase subunit 2: BKK81_16405.
2) Adenylyl sulfate => 3'-Phosphoadenylyl sulfate. Reaction R00509. No gene is listed for this step.
3) 3'-Phosphoadenylyl sulfate => Sulfite. Thioredoxin + 3'-Phosphoadenylyl sulfate <=> Thioredoxin disulfide + Sulfite + Adenosine 3',5'-bisphosphate (R02021, EC 1.8.4.8). Catalysed by phosphoadenosine phosphosulfate reductase: BKK81_16410.
4) Sulfite <=> Hydrogen sulfide. Hydrogen sulfide + 3 NADP+ + 3 H2O <=> Sulfite + 3 NADPH + 3 H+ (R00858, EC 1.8.1.2). Catalysed by sulfite reductase (NADPH) flavoprotein alpha-component: BKK81_22865, BKK81_33535; sulfite reductase (NADPH) hemoprotein beta-component: BKK81_16420.

Dimethylsulfoniopropionate (DMSP) degradation, demethylation pathway, DMSP => methanethiol (module M00990, partly present):
1) S,S-Dimethyl-beta-propiothetin => 3-(Methylthio)propanoate. Reaction R10333. No gene is listed for this step.
2) 3-(Methylthio)propanoate => 3-(Methylthio)propanoyl-CoA. ATP + 3-(Methylthio)propanoate + CoA <=> AMP + Diphosphate + 3-(Methylthio)propanoyl-CoA (R10820, EC 6.2.1.44). Catalysed by 3-(methylthio)propionyl---CoA ligase: BKK81_19210, BKK81_11265, BKK81_01010, BKK81_27620.
3) 3-(Methylthio)propanoyl-CoA => 3-(Methylthio)acryloyl-CoA. 3-(Methylthio)propanoyl-CoA + Acceptor <=> 3-(Methylthio)acryloyl-CoA + Reduced acceptor (R11130, EC 1.3.99.41). Catalysed by 3-(methylsulfanyl)propanoyl-CoA dehydrogenase: BKK81_19215, BKK81_30775, BKK81_04665.
4) 3-(Methylthio)acryloyl-CoA => Methanethiol + Acetaldehyde. 3-(Methylthio)acryloyl-CoA + 2 H2O <=> Acetaldehyde + Methanethiol + CoA + CO2 (R10936, EC 4.2.1.155). Catalysed by (methylthio)acryloyl-CoA hydratase: BKK81_29835.

Further reactions:
  Thiosulfate => Sulfate. Thiosulfate + 5 H2O + 8 Ferricytochrome c <=> 2 Sulfate + 8 Ferrocytochrome c + 10 H+ (R10151). Catalysed by L-cysteine S-thiosulfotransferase: BKK81_00860; L-cysteine S-thiosulfotransferase: BKK81_00855; S-sulfosulfanyl-L-cysteine sulfohydrolase: BKK81_00845; sulfane dehydrogenase subunit SoxC: BKK81_00890; sulfur-oxidizing protein SoxY: BKK81_28265, BKK81_00875; sulfur-oxidizing protein SoxZ: BKK81_00870; S-disulfanyl-L-cysteine oxidoreductase SoxD: BKK81_00885.
  Hydrogen sulfide => Sulfur. Hydrogen sulfide + 2 Ferricytochrome c <=> Sulfur + 2 Ferrocytochrome c + 2 H+ (R09499, EC 1.8.2.3). Catalysed by sulfide dehydrogenase [flavocytochrome c] flavoprotein chain: BKK81_00900; cytochrome subunit of sulfide dehydrogenase: BKK81_00905.
  Sulfate <=> Adenylyl sulfate. ADP + Sulfate <=> Orthophosphate + Adenylyl sulfate (R00530, EC 2.7.7.5). Catalysed by sulfate adenylyltransferase (ADP) / ATP adenylyltransferase: BKK81_23410.
  Sulfite => Sulfate. Sulfite + H2O + 2 Ferricytochrome c <=> Sulfate + 2 Ferrocytochrome c + 2 H+ (R00528, EC 1.8.2.1). Catalysed by sulfite dehydrogenase (cytochrome) subunit A: BKK81_25375.
  O-Succinyl-L-homoserine + Hydrogen sulfide => Succinate + L-Homocysteine. O-Succinyl-L-homoserine + Hydrogen sulfide <=> L-Homocysteine + Succinate (R01288, EC 2.5.1.-). Catalysed by O-succinylhomoserine sulfhydrylase: BKK81_14810.
  Hydrogen sulfide => Polysulfide. n Hydrogen sulfide + n Quinone <=> Polysulfide + n Hydroquinone (R10152, EC 1.8.5.4). Catalysed by sulfide:quinone oxidoreductase: BKK81_29085.
  S-Sulfanylglutathione => Sulfite. S-Sulfanylglutathione + Oxygen + H2O <=> Glutathione + Sulfite (R08678, EC 1.13.11.18). Catalysed by sulfur dioxygenase: BKK81_25635.
  Methanethiol => Dimethyl sulfide. S-Adenosyl-L-methionine + Methanethiol <=> S-Adenosyl-L-homocysteine + Dimethyl sulfide (R11546, EC 2.1.1.334). Catalysed by methanethiol S-methyltransferase: BKK81_28105.
  Thiosulfate => Sulfite. Thiosulfate + Cyanide ion <=> Sulfite + Thiocyanate (R01931, EC 2.8.1.1). Catalysed by thiosulfate/3-mercaptopyruvate sulfurtransferase: BKK81_15365.
  L-Homoserine => O-Succinyl-L-homoserine. Succinyl-CoA + L-Homoserine <=> CoA + O-Succinyl-L-homoserine (R01777, EC 2.3.1.46). Catalysed by homoserine O-acetyltransferase/O-succinyltransferase: BKK81_03430.
  Alkanesulfonate => Sulfite. Alkanesulfonate + Reduced FMN + Oxygen <=> Aldehyde + FMN + Sulfite + H2O (R07210, EC 1.14.14.5). Catalysed by FMN reductase: BKK81_10570, BKK81_29130, BKK81_11805; alkanesulfonate monooxygenase: BKK81_10620, BKK81_13270.
  Dimethyl sulfone => Methanesulfonic acid. Dimethyl sulfone + 2 Reduced FMN + 2 Oxygen <=> Methanesulfonic acid + Formaldehyde + 2 FMN + 2 H2O (R10203, EC 1.14.14.35). Catalysed by dimethylsulfone monooxygenase: BKK81_10575.
  Methanesulfonic acid => Sulfite. Methanesulfonic acid + NADH + H+ + Oxygen <=> Formaldehyde + NAD+ + Sulfite + H2O (R09513, EC 1.14.13.111). Catalysed by toluene monooxygenase electron transfer component: BKK81_02070.
  Methanesulfonic acid => Sulfite. Methanesulfonic acid + Reduced FMN + Oxygen <=> FMN + Sulfite + H2O + Formaldehyde (R10206, EC 1.14.14.34, 1.14.14.5). Catalysed by FMN reductase: BKK81_10570, BKK81_29130, BKK81_11805; alkanesulfonate monooxygenase: BKK81_10620, BKK81_13270.

Other genes on the map:
  BKK81_29875: thiosulfate transporter subunit [K02048]
  BKK81_13280: ABC transporter permease [K23163]
  BKK81_13240: sulfate ABC transporter permease subunit CysT [K02046]
  BKK81_13235: sulfate ABC transporter permease subunit CysW [K02047]
  BKK81_13230: sulfate ABC transporter ATP-binding protein [K02045; EC 7.3.2.3]
  BKK81_25480: taurine ABC transporter substrate-binding protein [K15551]
  BKK81_25490: taurine ABC transporter permease [K15552]
  BKK81_25485: nitrate ABC transporter ATP-binding protein [K10831; EC 7.6.2.7]
  BKK81_12350: hypothetical protein [K15553]
  BKK81_22830: aliphatic sulfonate ABC transporter substrate-binding protein [K15553]
  BKK81_31635: nitrate ABC transporter substrate-binding protein [K15553]
  BKK81_31670: aliphatic sulfonate ABC transporter substrate-binding protein [K15553]
  BKK81_13275: sulfonate ABC transporter substrate-binding protein [K15553]
  BKK81_13945: ABC transporter substrate-binding protein [K15553]
  BKK81_30925: ABC transporter substrate-binding protein [K15553]
  BKK81_26215: nitrate ABC transporter substrate-binding protein [K15553]
  BKK81_31640: sulfonate ABC transporter [K15554]
  BKK81_31645: taurine ABC transporter permease [K15554]
  BKK81_13265: ABC transporter permease [K15554]
  BKK81_26225: ABC transporter permease [K15554]
  BKK81_13935: ABC transporter permease [K15554]
  BKK81_30930: ABC transporter permease [K15554]
  BKK81_31650: sulfonate ABC transporter ATP-binding protein [K15555; EC 7.6.2.14]
  BKK81_13260: aliphatic sulfonate ABC transporter ATP-binding protein [K15555; EC 7.6.2.14]
  BKK81_26220: sulfonate ABC transporter ATP-binding protein [K15555; EC 7.6.2.14]
  BKK81_30935: ABC transporter [K15555; EC 7.6.2.14]
  BKK81_13940: mannosyltransferase [K15555; EC 7.6.2.14]

Modules complete in this genome:
  Cysteine biosynthesis, serine => cysteine (M00021)
  Sulfur oxidation, SOX system, thiosulfate => sulfate (M00595)
  Sulfide oxidation, sulfide => sulfur (M00985)
